# Pentose and glucuronate interconversions - Bacillus pseudomycoides 219298
KEGG pathway bmyc00040
Organism: Bacillus pseudomycoides 219298 (Prokaryotes > Bacteria > Bacilli > Bacillus)
Derived from the reference map by orthology, which does not show that the pathway is active here.
Class: Metabolism > Carbohydrate metabolism

Reactions:
UDP-glucose <=> UDP-glucuronate. UDP-glucose + H2O + 2 NAD+ <=> UDP-glucuronate + 2 NADH + 2 H+ (R00286, EC 1.1.1.22). Catalysed by UDPglucose 6-dehydrogenase: ywqF (DJ92_2253).
D-Glucose 1-phosphate => UDP-glucose. UTP + D-Glucose 1-phosphate <=> Diphosphate + UDP-glucose (R00289, EC 2.7.7.9). Catalysed by UTP--glucose-1-phosphate uridylyltransferase: galU (DJ92_2006), DJ92_2331, galU (DJ92_2367).
2,5-Dioxopentanoate => 2-Oxoglutarate. 2,5-Dioxopentanoate + NAD+ + H2O <=> 2-Oxoglutarate + NADH + H+ (R11768, EC 1.2.1.-). Catalysed by alpha-ketoglutaric semialdehyde dehydrogenase: aldHT (DJ92_3466).
D-Ribulose 5-phosphate <=> D-Xylulose 5-phosphate (R01529, EC 5.1.3.1). Catalysed by ribulose-phosphate 3-epimerase: rpe (DJ92_947).
D-Ribulose 1-phosphate <=> Glycerone phosphate + Glycolaldehyde (R12696, EC 4.1.2.17). Catalysed by L-fuculose-phosphate aldolase: DJ92_2971.
